Phosphatidylglycerol biosynthesis in Thermoanaerobacterium saccharolyticum JW/SL-YS485

Class: Phospholipid metabolism. Proteins placed by automatic annotation (unreviewed entries).

Sub-pathway: phosphatidylglycerol from CDP-diacylglycerol
Step 1 of 2: CDP-diacylglycerol--glycerol-3-phosphate 1-phosphatidyltransferase (EC 2.7.8.5). Genes: Tsac_1490 (I3VVF2), Tsac_1844 (I3VWF3)
  a CDP-1,2-diacyl-sn-glycerol + sn-glycerol 3-phosphate = a 1,2-diacyl-sn-glycero-3-phospho-(1'-sn-glycero-3'-phosphate) + CMP + H(+) [RHEA:12593]
